Regulon: AALP_AA7G120800 targets
Species: Arabis alpina
Database: PlantRegMap
Method: promoter scan with the factor's binding motif, no further support

Genes with the motif in their promoter (1659):
AALP_AA8G421300, AALP_AA4G002800, AALP_AA1G217500, AALP_AA8G140500, AALP_AAs74350U000100, AALP_AA3G280800, AALP_AA8G004400, AALP_AAs72209U000200, AALP_AA6G299900, AALP_AA4G251500, AALP_AA2G039900, AALP_AA2G225500, AALP_AA5G264100, AALP_AA6G038800, AALP_AA1G087900, AALP_AA7G056800, AALP_AA8G028100, AALP_AA6G312700, AALP_AA8G449000, AALP_AA2G105400, AALP_AAs70636U000500, AALP_AA5G235600, AALP_AA4G013000, AALP_AA7G227100, AALP_AA1G148100,
AALP_AA2G037400, AALP_AA8G377800, AALP_AA8G194300, AALP_AA1G249000, AALP_AAs63887U000200, AALP_AA3G204800, AALP_AA2G045000, AALP_AA4G202500, AALP_AA1G326200, AALP_AAs65438U000200, AALP_AA5G225600, AALP_AA6G223200, AALP_AAs52006U000300, AALP_AA5G216200, AALP_AAs60715U001000, AALP_AA5G126800, AALP_AA4G106700, AALP_AA5G046300, AALP_AA2G153300, AALP_AA2G062600, AALP_AA2G120500, AALP_AA7G046200, AALP_AAs57541U000200, AALP_AA2G019700, AALP_AA4G008300,
AALP_AA8G501500, AALP_AA7G169700, AALP_AA2G081600, AALP_AA1G150300, AALP_AAs60231U000200, AALP_AA6G009700, AALP_AA8G287700, AALP_AA6G339900, AALP_AA4G268500, AALP_AA8G336200, AALP_AA8G306200, AALP_AA7G205600, AALP_AA3G037200, AALP_AA7G017100, AALP_AA1G300100, AALP_AA2G106000, AALP_AA7G240800, AALP_AA2G058100, AALP_AA2G106600, AALP_AA8G442000, AALP_AA3G244700, AALP_AA1G333600, AALP_AA7G153100, AALP_AA1G308000, AALP_AAs39993U000100,
AALP_AA3G301600, AALP_AA8G015900, AALP_AA8G085900, AALP_AA6G245100, AALP_AA8G405600, AALP_AA6G159000, AALP_AA6G211400, AALP_AA4G100400, AALP_AA1G289400, AALP_AA8G047600, AALP_AA3G280900, AALP_AA8G082800, AALP_AA2G110700, AALP_AA5G239300, AALP_AA7G209100, AALP_AA4G267800, AALP_AAs42506U000100, AALP_AA2G137700, AALP_AA6G099000, AALP_AA8G370000, AALP_AA6G298100, AALP_AA2G063500, AALP_AA7G135400, AALP_AA3G020200, AALP_AA6G022700,
AALP_AA4G146300, AALP_AA6G250800, AALP_AA8G360000, AALP_AAs52811U000200, AALP_AA4G251000, AALP_AA6G000200, AALP_AA5G071000, AALP_AA5G211400, AALP_AA6G150500, AALP_AAs53995U000200, AALP_AAs61418U000100, AALP_AAs43442U000100, AALP_AA8G191400, AALP_AA2G021000, AALP_AA1G202700, AALP_AAs44256U000500, AALP_AAs63807U000100, AALP_AA4G160000, AALP_AA3G125400, AALP_AAs69130U000100, AALP_AA6G161500, AALP_AA8G166900, AALP_AAs72314U000200, AALP_AA7G210900, AALP_AA1G051600,
AALP_AAs58988U000100, AALP_AA2G145700, AALP_AA5G099300, AALP_AAs61696U000100, AALP_AAs46761U000100, AALP_AA4G207800, AALP_AA1G260800, AALP_AA8G476100, AALP_AAs63728U000100, AALP_AAs60946U000300, AALP_AA8G150600, AALP_AA8G336900, AALP_AA5G032200, AALP_AA8G402900, AALP_AAs46545U000100, AALP_AA2G035900, AALP_AA2G071800, AALP_AA7G193500, AALP_AAs72932U000100, AALP_AA3G300100, AALP_AAs49101U000200, AALP_AAs63180U000400, AALP_AA4G089800, AALP_AAs63144U000100, AALP_AA8G214600,
AALP_AA7G148200, AALP_AA4G204300, AALP_AA6G247300, AALP_AA2G196800, AALP_AA6G170900, AALP_AA8G267100, AALP_AA8G256800, AALP_AA1G339500, AALP_AAs60950U000100, AALP_AAs59033U000100, AALP_AA5G005600, AALP_AA5G090300, AALP_AA6G010700, AALP_AA5G157700, AALP_AAs70859U000300, AALP_AA5G212900, AALP_AA5G234700, AALP_AA8G493200, AALP_AA1G159500, AALP_AA2G007100, AALP_AAs59333U000200, AALP_AA7G217500, AALP_AA5G192000, AALP_AA3G145700, AALP_AA8G512600,
AALP_AAs67875U000100, AALP_AA6G222900, AALP_AA7G133100, AALP_AA8G461700, AALP_AA8G367300, AALP_AA1G242700, AALP_AA7G055200, AALP_AA3G050700, AALP_AAs58848U000200, AALP_AA7G277700, AALP_AAs62195U000100, AALP_AA5G156000, AALP_AAs52045U000300, AALP_AA1G105300, AALP_AA7G146900, AALP_AA1G025600, AALP_AA3G037000, AALP_AA1G277600, AALP_AA8G469400, AALP_AAs62200U000100, AALP_AA2G062200, AALP_AA8G502600, AALP_AA8G247900, AALP_AA8G329600, AALP_AAs46524U000200,
AALP_AA5G216800, AALP_AA1G055900, AALP_AA2G213200, AALP_AA5G271700, AALP_AAs63180U000500, AALP_AA2G042800, AALP_AAs48907U000100, AALP_AA8G066900, AALP_AA6G301300, AALP_AA6G215500, AALP_AAs61625U000200, AALP_AA4G076100, AALP_AA3G022000, AALP_AA1G091100, AALP_AA3G332100, AALP_AA3G188200, AALP_AA3G183700, AALP_AA2G079200, AALP_AA7G056100, AALP_AA5G165400, AALP_AAs72841U000300, AALP_AA6G301000, AALP_AA5G158400, AALP_AA8G491200, AALP_AA4G015400,
AALP_AA4G148100, AALP_AA1G273000, AALP_AA8G306500, AALP_AA6G188600, AALP_AAs40007U000400, AALP_AAs58272U000100, AALP_AA6G203100, AALP_AA5G103900, AALP_AA1G090200, AALP_AAs57609U000300, AALP_AA2G102900, AALP_AA6G113300, AALP_AA7G116700, AALP_AA5G009100, AALP_AA2G109600, AALP_AA6G048300, AALP_AA6G045100, AALP_AA8G127600, AALP_AAs67539U000100, AALP_AA3G286900, AALP_AA1G169300, AALP_AA7G098400, AALP_AA8G299600, AALP_AA5G035700, AALP_AA1G076500,
AALP_AA7G231900, AALP_AA2G147800, AALP_AAs67244U000200, AALP_AA3G375200, AALP_AA8G267900, AALP_AAs56912U000300, AALP_AAs43109U000100, AALP_AA1G093400, AALP_AA1G019200, AALP_AA4G095900, AALP_AA1G031300, AALP_AAs72936U000100, AALP_AA1G287200, AALP_AAs62112U000200, AALP_AA1G150200, AALP_AA5G150400, AALP_AA5G074000, AALP_AAs58232U000100, AALP_AA4G087800, AALP_AA3G087500, AALP_AA6G281200, AALP_AAs67670U000200, AALP_AA6G032200, AALP_AA6G331800, AALP_AA5G131700,
AALP_AA7G236900, AALP_AA8G433000, AALP_AA8G367200, AALP_AA1G009100, AALP_AA2G088000, AALP_AA6G235000, AALP_AA3G164300, AALP_AA3G357800, AALP_AA4G122600, AALP_AA7G019000, AALP_AA7G146000, AALP_AA1G205300, AALP_AA7G055600, AALP_AAs67339U000100, AALP_AAs60104U000300, AALP_AA5G248500, AALP_AA3G127000, AALP_AA5G076300, AALP_AA8G174300, AALP_AA6G011700, AALP_AA6G340000, AALP_AA2G087700, AALP_AA3G237100, AALP_AA5G111800, AALP_AA2G030400,
AALP_AA7G066900, AALP_AA4G021900, AALP_AA7G055800, AALP_AAs39445U000100, AALP_AAs66918U001100, AALP_AAs73658U000300, AALP_AA6G247100, AALP_AA3G248200, AALP_AA8G101700, AALP_AA7G138600, AALP_AAs42001U000100, AALP_AA7G094600, AALP_AA3G282400, AALP_AA2G122200, AALP_AA1G180300, AALP_AAs57408U000300, AALP_AAs43732U000100, AALP_AA8G255600, AALP_AA8G374800, AALP_AA3G283400, AALP_AA8G261000, AALP_AA7G028900, AALP_AA3G307000, AALP_AA2G062400, AALP_AA3G005700,
AALP_AA7G067900, AALP_AA5G155400, AALP_AA2G076500, AALP_AA4G075300, AALP_AA4G201800, AALP_AA8G398700, AALP_AA4G047400, AALP_AAs70229U000100, AALP_AAs62041U000300, AALP_AA8G171500, AALP_AA6G168800, AALP_AA8G439200, AALP_AA7G121000, AALP_AAs69211U000100, AALP_AAs67875U000200, AALP_AA8G300800, AALP_AA2G081500, AALP_AA2G146600, AALP_AA2G249400, AALP_AA4G131900, AALP_AAs49767U000400, AALP_AA8G454100, AALP_AAs67063U000100, AALP_AA3G291000, AALP_AA1G237000,
AALP_AA3G343400, AALP_AA7G093200, AALP_AA5G165600, AALP_AA4G233100, AALP_AA8G502500, AALP_AAs42226U000400, AALP_AAs62020U000100, AALP_AA8G374600, AALP_AA6G276600, AALP_AA1G025200, AALP_AA4G257100, AALP_AA7G225700, AALP_AAs70636U001100, AALP_AA8G177100, AALP_AAs56228U000100, AALP_AA1G235500, AALP_AA2G144600, AALP_AAs47930U000100, AALP_AA8G379300, AALP_AA7G068100, AALP_AA3G150400, AALP_AAs44684U000100, AALP_AA3G274800, AALP_AA6G125000, AALP_AAs47492U000400,
AALP_AA7G095200, AALP_AA2G188600, AALP_AA8G444500, AALP_AA6G220100, AALP_AA1G319300, AALP_AA1G134500, AALP_AA8G269300, AALP_AAs63255U000100, AALP_AA2G065600, AALP_AAs63887U000100, AALP_AAs45238U000100, AALP_AAs73658U000100, AALP_AA8G269500, AALP_AA1G189900, AALP_AAs55292U000100, AALP_AAs74096U000300, AALP_AA6G118000, AALP_AA6G241100, AALP_AA8G260700, AALP_AA8G061500, AALP_AA5G009700, AALP_AA2G074800, AALP_AA1G158800, AALP_AAs60364U000100, AALP_AA7G203400,
AALP_AA2G165600, AALP_AA3G103500, AALP_AAs39144U000100, AALP_AA7G113900, AALP_AAs61185U000200, AALP_AA6G121000, AALP_AAs72716U000100, AALP_AA2G060400, AALP_AAs65178U000600, AALP_AAs41246U000600, AALP_AA2G181400, AALP_AAs40498U000900, AALP_AA4G243700, AALP_AA7G149500, AALP_AA7G016200, AALP_AA5G129800, AALP_AAs71119U000100, AALP_AAs72314U000600, AALP_AA3G001100, AALP_AA8G153300, AALP_AAs50665U000200, AALP_AA7G205100, AALP_AA1G207300, AALP_AA3G205900, AALP_AA6G200800,
AALP_AAs58031U000100, AALP_AA1G064100, AALP_AA4G023000, AALP_AA6G168100, AALP_AAs65400U000400, AALP_AAs48356U000200, AALP_AA1G217200, AALP_AA7G119900, AALP_AAs46587U000100, AALP_AA8G369500, AALP_AA5G101800, AALP_AA3G252900, AALP_AA2G049200, AALP_AA7G009100, AALP_AA2G158000, AALP_AA7G103500, AALP_AAs51959U000100, AALP_AAs59823U000100, AALP_AA7G241200, AALP_AA3G026400, AALP_AAs53505U000200, AALP_AA6G096700, AALP_AA5G084500, AALP_AAs67164U000100, AALP_AA3G152200,
AALP_AAs53979U000100, AALP_AA6G196500, AALP_AA4G261100, AALP_AA6G025700, AALP_AA1G068800, AALP_AA2G092200, AALP_AA3G268100, AALP_AA8G492600, AALP_AA7G089900, AALP_AA8G456200, AALP_AA6G079900, AALP_AA6G083200, AALP_AAs50850U000300, AALP_AA1G106400, AALP_AA3G189000, AALP_AA7G131000, AALP_AAs60104U000600, AALP_AA7G056000, AALP_AA5G182600, AALP_AA8G437400, AALP_AA4G100100, AALP_AA7G148800, AALP_AAs56774U000300, AALP_AA5G235300, AALP_AA6G150800,
AALP_AA8G181600, AALP_AA7G145300, AALP_AA5G121700, AALP_AAs73148U000200, AALP_AAs67006U000100, AALP_AA4G186600, AALP_AA1G298800, AALP_AA3G259200, AALP_AA8G143900, AALP_AA1G180400, AALP_AA7G145900, AALP_AA6G229500, AALP_AA8G480900, AALP_AA8G135000, AALP_AA7G240900, AALP_AA1G273500, AALP_AAs62920U001200, AALP_AA5G253900, AALP_AA3G355300, AALP_AAs53678U000100, AALP_AA1G125200, AALP_AA5G285000, AALP_AA6G052400, AALP_AA5G049000, AALP_AAs50696U000100,
AALP_AA8G043700, AALP_AA6G287300, AALP_AA1G107600, AALP_AA8G137400, AALP_AA6G271200, AALP_AA7G033500, AALP_AA6G222600, AALP_AA6G120500, AALP_AAs66747U001100, AALP_AA8G050700, AALP_AA7G138100, AALP_AA6G105300, AALP_AA3G302500, AALP_AA4G122100, AALP_AA2G000100, AALP_AA6G133100, AALP_AAs40050U000100, AALP_AA3G102700, AALP_AA7G055400, AALP_AA8G503100, AALP_AAs48625U000100, AALP_AAs58574U000700, AALP_AA2G072500, AALP_AA2G225600, AALP_AA4G254900,
AALP_AA6G230600, AALP_AA2G025400, AALP_AA6G018300, AALP_AAs73115U000100, TOP6A, AALP_AA2G077500, AALP_AA3G068000, AALP_AA7G087200, AALP_AAs56901U000100, AALP_AA8G194600, AALP_AA8G246900, AALP_AA1G320300, AALP_AA3G240000, AALP_AA7G132700, AALP_AA3G367300, AALP_AA8G181100, AALP_AA6G013500, AALP_AAs63292U000100, AALP_AA1G164200, AALP_AA3G218700, AALP_AA8G343600, AALP_AA2G060000, AALP_AA1G347900, AALP_AA6G023100, AALP_AA4G173400,
AALP_AA8G020200, AALP_AA3G271700, AALP_AA8G231800, AALP_AA2G139500, AALP_AA5G071300, AALP_AAs66625U000100, AALP_AA3G300200, AALP_AA1G211000, AALP_AA6G342100, AALP_AA8G284800, AALP_AA1G341200, AALP_AA4G008200, AALP_AA8G055800, AALP_AA4G224100, AALP_AA6G103200, AALP_AA1G264700, AALP_AA8G492700, AALP_AA3G035400, AALP_AAs47561U000700, AALP_AA3G247400, AALP_AAs68615U000100, AALP_AAs52075U000100, AALP_AA5G227200, AALP_AA7G060000, AALP_AAs60231U000100,
AALP_AA4G097100, AALP_AA7G034300, AALP_AA1G020300, AALP_AA5G024900, AALP_AA2G039000, AALP_AA4G254800, AALP_AAs50770U000100, AALP_AA7G061000, AALP_AA3G202100, AALP_AA1G150100, AALP_AA7G243900, AALP_AAs66709U000100, AALP_AA6G224000, AALP_AA6G009400, AALP_AA4G232900, AALP_AA3G136500, AALP_AAs72564U000100, AALP_AA8G401700, AALP_AA6G014900, AALP_AA4G063800, AALP_AA6G059700, AALP_AA6G259900, AALP_AA1G301200, AALP_AA8G465100, AALP_AAs55026U000500,
AALP_AA8G124000, AALP_AA3G346200, AALP_AA2G078600, AALP_AA8G454400, AALP_AA3G286400, AALP_AA8G247800, AALP_AA4G148600, AALP_AA1G186900, AALP_AA5G111900, AALP_AA5G057500, AALP_AA7G080900, AALP_AA6G343000, AALP_AA6G260500, AALP_AA6G069900, AALP_AAs56774U000200, AALP_AA6G285100, AALP_AA6G171100, AALP_AA8G231100, AALP_AAs39623U000300, AALP_AA4G123400, AALP_AAs43988U000100, AALP_AA6G331200, AALP_AA6G066900, AALP_AA3G346100, AALP_AA3G058000,
AALP_AAs43552U000100, AALP_AA5G226800, AALP_AA6G230200, AALP_AA3G276900, AALP_AA3G181700, AALP_AAs67613U000100, AALP_AA7G090400, AALP_AA3G084700, AALP_AAs65758U000100, AALP_AAs49011U000200, AALP_AA1G307900, AALP_AA8G323900, AALP_AA8G288200, AALP_AAs61355U000100, AALP_AA1G181200, AALP_AA1G137100, AALP_AA7G096600, AALP_AAs39757U000300, AALP_AA1G083900, AALP_AA2G091600, AALP_AA5G216900, AALP_AAs43319U000100, AALP_AAs50312U000200, AALP_AAs49668U000100, AALP_AA4G168600,
AALP_AA3G292600, AALP_AAs40338U000200, AALP_AA2G128300, AALP_AAs68732U000100, AALP_AA6G330800, AALP_AAs60034U000100, AALP_AAs42443U000100, AALP_AA8G209800, AALP_AAs63008U000100, AALP_AA8G255000, AALP_AA7G139900, AALP_AA5G134200, AALP_AA2G186000, AALP_AA6G249800, AALP_AA4G270700, AALP_AA3G346500, AALP_AA3G251300, AALP_AA5G262800, AALP_AA3G270200, AALP_AAs51418U000400, AALP_AA8G346500, AALP_AA3G274300, AALP_AA7G127600, AALP_AA8G029800, AALP_AA3G307400,
AALP_AA1G136000, AALP_AA7G103700, AALP_AAs66813U000100, AALP_AA8G412700, AALP_AA2G083000, AALP_AA6G190200, AALP_AA1G008400, AALP_AAs46970U000100, AALP_AA1G187000, AALP_AA5G229100, AALP_AA8G334200, AALP_AA1G057600, AALP_AA8G307900, AALP_AA7G132100, AALP_AA3G065700, AALP_AAs63068U000100, AALP_AAs58985U000100, AALP_AAs68437U000200, AALP_AA1G012500, AALP_AA3G301900, AALP_AAs52895U000200, AALP_AA7G258900, AALP_AA1G236600, AALP_AA2G257000, AALP_AA8G234900,
AALP_AA8G113300, AALP_AA6G052200, AALP_AA2G100100, AALP_AA8G199200, AALP_AAs42556U000700, AALP_AA4G249500, AALP_AA4G085100, AALP_AA3G070700, AALP_AA1G132300, AALP_AA8G297600, AALP_AAs62636U000100, AALP_AA8G049700, AALP_AAs59873U000100, AALP_AA3G327900, AALP_AA1G275100, AALP_AA6G189800, AALP_AA8G496900, AALP_AA6G327200, AALP_AA3G190000, AALP_AAs47721U000100, AALP_AA6G087500, AALP_AAs45876U000100, AALP_AA7G038400, AALP_AA8G157000, AALP_AA8G078500,
AALP_AA6G301100, AALP_AA4G151900, AALP_AA5G272700, AALP_AA6G312300, AALP_AAs50394U000100, AALP_AA5G105900, AALP_AA6G192600, AALP_AA8G258700, AALP_AA6G350200, AALP_AA3G167400, AALP_AA6G078000, AALP_AAs67825U000100, AALP_AA8G188500, AALP_AA5G130000, AALP_AA6G028600, AALP_AA1G014600, AALP_AAs61600U000100, AALP_AAs52520U000200, AALP_AA3G333600, AALP_AA8G144200, AALP_AAs51720U000700, AALP_AA6G327000, AALP_AA8G140400, AALP_AA1G058000, AALP_AAs46602U000100,
AALP_AA2G023700, AALP_AA8G201800, AALP_AA1G200400, AALP_AAs58197U000200, AALP_AA1G071100, AALP_AA8G321100, AALP_AA6G237900, AALP_AA6G099400, AALP_AA1G284100, AALP_AA8G042100, AALP_AA1G319200, AALP_AA6G132000, AALP_AA1G292600, AALP_AA6G351500, AALP_AAs48833U000200, AALP_AA3G247500, AALP_AA7G156500, AALP_AA8G394000, AALP_AA3G210700, AALP_AA8G265600, AALP_AA5G112600, AALP_AA1G032900, AALP_AA7G132600, AALP_AA2G078500, AALP_AA7G065300,
AALP_AA8G300900, AALP_AA1G276700, AALP_AAs55428U000400, AALP_AA5G011000, AALP_AA3G167300, AALP_AA5G137600, AALP_AA7G157100, AALP_AA3G325700, AALP_AA8G186900, AALP_AAs68934U000100, AALP_AAs72564U000200, AALP_AAs71648U000100, AALP_AA8G348300, AALP_AA6G229900, AALP_AAs51708U000100, AALP_AA4G249300, AALP_AAs45023U000100, AALP_AA3G099100, AALP_AA8G512500, AALP_AA1G050900, AALP_AA8G356300, AALP_AAs42393U000500, AALP_AAs70313U000100, AALP_AA8G237600, AALP_AA5G149900,
AALP_AA6G125300, AALP_AA5G118100, AALP_AA6G269800, AALP_AA6G012600, AALP_AAs67875U000300, AALP_AA5G168800, AALP_AA6G213500, AALP_AA3G286800, AALP_AA1G335300, AALP_AA8G514900, AALP_AA3G337400, AALP_AA7G145700, AALP_AA8G096000, AALP_AA4G210300, AALP_AA8G119000, AALP_AA3G293000, AALP_AA8G288300, AALP_AA7G057900, AALP_AA1G125300, AALP_AAs52786U000400, AALP_AA7G088300, AALP_AAs67853U000100, AALP_AA3G351900, AALP_AA2G023100, AALP_AA6G295500,
AALP_AAs55578U000200, AALP_AA7G127800, AALP_AAs44455U000100, AALP_AAs43195U000100, AALP_AAs46448U000100, AALP_AA2G013400, AALP_AA5G238900, AALP_AA8G329800, AALP_AA2G253700, AALP_AAs39140U000300, AALP_AA6G183300, AALP_AA2G039800, AALP_AAs60871U000100, AALP_AA7G166200, AALP_AA7G175500, AALP_AA8G465800, AALP_AAs66323U000100, AALP_AA1G273600, AALP_AA2G019600, AALP_AAs40485U000100, AALP_AA8G058600, AALP_AA8G286200, AALP_AA5G150300, AALP_AA7G161400, AALP_AA5G007700,
AALP_AAs62920U000300, AALP_AA8G502700, AALP_AA3G182500, AALP_AAs53775U000200, AALP_AAs53995U000100, AALP_AA1G242500, AALP_AA6G181200, AALP_AA5G240400, AALP_AA8G277400, AALP_AA6G182900, AALP_AA4G057800, AALP_AA8G193100, AALP_AA7G047200, AALP_AA7G193600, AALP_AAs60715U000700, AALP_AAs64007U000700, AALP_AAs61185U000100, AALP_AA5G210200, AALP_AAs68418U000100, AALP_AA6G354700, AALP_AA2G163500, AALP_AA5G287500, AALP_AA2G113600, AALP_AAs47232U000100, AALP_AAs71350U000100,
AALP_AA3G293500, AALP_AA1G323800, AALP_AA6G106900, AALP_AAs68695U000300, AALP_AA7G192200, AALP_AA8G138300, AALP_AA7G191000, AALP_AAs59053U000100, AALP_AA4G081200, AALP_AA1G293700, AALP_AA5G222600, AALP_AA3G289600, AALP_AA3G014500, AALP_AA3G006400, AALP_AA6G256700, AALP_AA8G030900, AALP_AAs48164U000100, AALP_AA8G477100, AALP_AA6G250400, AALP_AA8G298200, AALP_AA3G096400, AALP_AA8G464200, AALP_AA6G300000, AALP_AA8G282000, AALP_AA6G249300,
AALP_AA2G105100, AALP_AA4G117000, AALP_AA3G136400, AALP_AA7G203300, AALP_AA8G492300, AALP_AA2G110800, AALP_AA1G287100, AALP_AA6G072900, AALP_AA7G270300, AALP_AA8G277200, AALP_AA3G244400, AALP_AA7G152700, AALP_AA4G205800, AALP_AA7G115700, AALP_AA8G210300, AALP_AA6G195500, AALP_AAs69278U000100, AALP_AA2G121500, AALP_AA6G260800, AALP_AA6G346700, AALP_AA8G369900, AALP_AA2G046000, AALP_AA2G145800, AALP_AAs65278U000100, AALP_AA2G121600,
AALP_AA8G176400, AALP_AA2G067100, AALP_AA8G013900, AALP_AA3G153100, AALP_AA1G200300, AALP_AA6G143100, AALP_AA8G079900, AALP_AAs42616U000100, AALP_AAs41097U000400, AALP_AAs45058U000100, AALP_AA4G152800, AALP_AAs41097U000300, AALP_AA3G141500, AALP_AA2G225400, AALP_AA2G008200, AALP_AA5G065500, AALP_AA3G112100, AALP_AA3G058500, AALP_AA8G304900, AALP_AA3G167500, AALP_AA7G267800, AALP_AAs75041U000100, AALP_AA8G037900, AALP_AA7G101800, AALP_AA5G285100,
AALP_AAs59458U000200, AALP_AAs55560U001500, AALP_AA3G318500, AALP_AAs51720U000100, AALP_AAs71159U000200, AALP_AA7G276000, AALP_AA1G127200, AALP_AA8G347600, AALP_AA5G063400, AALP_AAs67539U000400, AALP_AA8G159300, AALP_AA2G076800, AALP_AA8G056200, AALP_AA3G366900, AALP_AA2G162200, AALP_AA7G145600, AALP_AA1G340200, AALP_AA4G217600, AALP_AA7G015100, AALP_AA3G213400, AALP_AA5G155600, AALP_AA6G238500, AALP_AA4G033900, AALP_AA6G229400, AALP_AA8G039600,
AALP_AA4G194700, AALP_AA8G137900, AALP_AA2G181600, AALP_AA1G318800, AALP_AAs40836U000400, AALP_AA3G265500, AALP_AA6G158800, AALP_AA3G361200, AALP_AA2G006300, AALP_AA5G049400, AALP_AA6G113100, AALP_AA7G047300, AALP_AA6G172500, AALP_AA8G511400, AALP_AA7G182600, AALP_AA5G133400, AALP_AA6G021200, AALP_AAs64732U000100, AALP_AA4G224000, AALP_AAs61876U000100, AALP_AA8G165900, AALP_AA4G161200, AALP_AA3G164200, AALP_AA7G036300, AALP_AA4G177900,
AALP_AA7G181600, AALP_AA3G023700, AALP_AAs42893U000200, AALP_AAs56077U000100, AALP_AA5G157100, AALP_AA3G279000, AALP_AA4G089300, AALP_AA8G121300, AALP_AA3G043300, AALP_AA4G105700, AALP_AA3G196500, AALP_AA3G257100, AALP_AA6G281900, AALP_AA2G050500, AALP_AA1G247600, AALP_AA2G003800, AALP_AA2G100900, AALP_AA7G060400, AALP_AA2G092600, AALP_AAs69126U000100, AALP_AAs50850U000500, AALP_AAs70172U000100, AALP_AA8G300200, AALP_AA7G040900, AALP_AAs61805U000100,
AALP_AA8G296700, AALP_AAs48833U000100, AALP_AA3G338800, AALP_AA8G212600, AALP_AA5G039000, AALP_AA8G198000, AALP_AA8G412200, AALP_AA1G073000, AALP_AA8G513800, AALP_AA8G176300, AALP_AA6G247000, AALP_AA7G116600, AALP_AA8G083500, AALP_AA3G283200, AALP_AA8G187200, AALP_AA6G095600, AALP_AA6G092100, AALP_AA1G002600, AALP_AA8G427600, AALP_AA5G277400, AALP_AAs70435U000200, AALP_AA4G040800, AALP_AA6G204200, AALP_AA2G083900, AALP_AA5G073000,
AALP_AA7G124700, AALP_AA7G071700, AALP_AA6G198900, AALP_AAs41929U000300, AALP_AA3G274000, AALP_AA6G149400, AALP_AA2G111600, AALP_AA3G037300, AALP_AA8G078800, AALP_AA8G323500, AALP_AA8G289100, AALP_AAs57344U000100, AALP_AA3G098000, AALP_AA1G032600, AALP_AA5G034700, AALP_AA6G087400, AALP_AA1G221100, AALP_AA5G161200, AALP_AA4G263700, AALP_AA7G135900, AALP_AA7G223200, AALP_AA3G249600, AALP_AAs59243U000100, AALP_AA6G176400, AALP_AA8G165400,
AALP_AA7G108900, AALP_AA5G139700, AALP_AA8G391700, AALP_AA5G083200, AALP_AA7G219700, AALP_AA3G314100, AALP_AAs54424U000300, AALP_AA1G304400, AALP_AA6G250500, AALP_AAs75054U000200, AALP_AA3G188400, AALP_AA3G374400, AALP_AA6G142900, AALP_AAs39126U000100, AALP_AA2G184200, AALP_AA3G163500, AALP_AA1G061100, AALP_AA3G228100, AALP_AA2G120100, AALP_AA7G083600, AALP_AA2G128400, AALP_AA8G011300, AALP_AA5G185100, AALP_AA2G195200, AALP_AA8G357700,
AALP_AA8G109900, AALP_AAs74876U000100, AALP_AAs42705U000100, AALP_AAs46979U000100, AALP_AA4G017000, AALP_AAs60985U000100, AALP_AAs74096U000400, AALP_AA3G229400, AALP_AA4G129500, AALP_AAs52433U000100, AALP_AA7G061700, AALP_AA6G244100, AALP_AA4G043500, AALP_AA7G207400, AALP_AA6G046000, AALP_AA6G068600, AALP_AA6G131500, AALP_AA8G192000, AALP_AA6G305600, AALP_AA8G237700, AALP_AA8G398900, AALP_AA1G163200, AALP_AA5G157900, AALP_AAs66306U000100, AALP_AA1G213600,
AALP_AA1G186100, AALP_AA8G193000, AALP_AA7G016100, AALP_AAs74635U001200, AALP_AA6G204800, AALP_AA3G290900, AALP_AA2G060100, AALP_AA8G271400, AALP_AA1G123100, AALP_AA8G507700, AALP_AA6G348800, AALP_AA5G080200, AALP_AA4G204500, AALP_AA2G052000, AALP_AA8G243900, AALP_AAs49767U000300, AALP_AAs50814U000100, AALP_AA7G143600, AALP_AA2G172700, AALP_AA4G045200, AALP_AA7G110800, AALP_AA4G047500, AALP_AA3G058200, AALP_AA1G210200, AALP_AA8G325400,
AALP_AA1G177500, AALP_AAs67984U000200, AALP_AA8G411800, AALP_AA1G217800, AALP_AA1G304800, AALP_AA1G137000, AALP_AA6G223400, AALP_AA5G114200, AALP_AA8G206600, AALP_AA2G027900, AALP_AAs51035U000100, AALP_AA7G170100, AALP_AA5G168100, AALP_AA8G112300, AALP_AAs65556U000100, AALP_AA8G275100, AALP_AA8G050600, AALP_AAs55428U000200, AALP_AA4G159000, AALP_AAs52820U000100, AALP_AA7G127500, AALP_AA8G054800, AALP_AA7G208300, AALP_AA7G102700, AALP_AA7G221600,
AALP_AA2G256800, AALP_AAs63952U000100, AALP_AA3G313100, AALP_AA6G158700, AALP_AA1G123200, AALP_AA1G075900, AALP_AA3G132600, AALP_AA8G278000, AALP_AA1G100000, AALP_AA2G156500, AALP_AA1G171700, AALP_AA8G009900, AALP_AAs46448U000300, AALP_AA8G385100, AALP_AA3G229000, AALP_AA5G099800, AALP_AA1G135500, AALP_AA1G008500, AALP_AA5G226100, AALP_AA8G301900, AALP_AA2G071900, AALP_AA6G344200, AALP_AA5G098700, AALP_AA8G020900, AALP_AA7G157900,
AALP_AA1G132400, AALP_AA4G096400, AALP_AA5G186000, AALP_AAs48948U000100, AALP_AA8G429300, AALP_AA6G281400, AALP_AA1G125000, AALP_AA3G222500, AALP_AA3G153900, AALP_AA1G267500, AALP_AA2G013300, AALP_AA1G320900, AALP_AA8G354700, AALP_AA1G204600, AALP_AAs55507U000100, AALP_AA7G128900, AALP_AA2G130900, AALP_AA5G046400, AALP_AAs63066U000100, AALP_AA3G150000, AALP_AAs51800U000200, AALP_AA4G211400, AALP_AA5G071700, AALP_AA6G342000, AALP_AAs71109U000200,
AALP_AA5G083000, AALP_AA6G297100, AALP_AA4G098700, AALP_AA2G017900, AALP_AA4G014100, AALP_AA7G227800, AALP_AA3G065600, AALP_AAs69010U000100, AALP_AA6G186700, AALP_AA2G083600, AALP_AA8G311000, AALP_AA7G137000, AALP_AA6G235600, AALP_AA8G200900, AALP_AA1G319400, AALP_AA2G025100, AALP_AA5G205000, AALP_AA1G234400, AALP_AA2G109300, AALP_AA8G374500, AALP_AA8G082300, AALP_AAs45037U000200, AALP_AA8G258800, COQ6, AALP_AAs54771U000100,
AALP_AA6G252900, AALP_AAs43016U000400, AALP_AA6G247200, AALP_AAs48852U000100, AALP_AA8G209100, AALP_AAs62920U000800, AALP_AA5G257200, AALP_AAs48506U000100, AALP_AA4G268700, AALP_AA6G231700, AALP_AA5G008300, AALP_AA7G063800, AALP_AA4G157600, AALP_AAs69984U000100, AALP_AA7G126800, AALP_AA8G056100, AALP_AA6G295400, AALP_AA8G102600, AALP_AAs64964U000100, AALP_AAs41566U000500, AALP_AA6G285400, AALP_AAs50609U000100, AALP_AAs66747U000100, AALP_AA3G219400, AALP_AA6G134200,
AALP_AA8G478500, AALP_AA1G014700, AALP_AA1G342800, AALP_AA2G052300, AALP_AA5G290500, AALP_AAs57408U000100, AALP_AA6G297800, AALP_AA1G178600, AALP_AAs72209U000400, AALP_AA7G162600, AALP_AA1G251100, AALP_AA3G066300, AALP_AA2G146400, AALP_AA8G262300, AALP_AA4G092800, AALP_AAs50665U000800, AALP_AAs41607U000200, AALP_AA3G237700, AALP_AA4G162400, AALP_AA8G177000, AALP_AA1G059600, AALP_AAs64694U000300, AALP_AA3G293600, AALP_AA3G221800, AALP_AA4G209000,
AALP_AAs62920U000700, AALP_AAs73359U000200, AALP_AA5G004000, AALP_AA2G176400, AALP_AA2G091300, AALP_AA8G191200, AALP_AA3G103400, AALP_AAs64104U000600, AALP_AA3G348000, AALP_AA3G317600, AALP_AA1G329000, AALP_AA7G140600, AALP_AA1G083800, AALP_AA7G154700, AALP_AA6G282000, AALP_AAs48501U000300, AALP_AA8G487400, AALP_AA2G060900, AALP_AA7G129000, AALP_AA1G123700, AALP_AA4G113000, AALP_AAs51909U000100, AALP_AA8G424000, AALP_AA2G090900, AALP_AA7G136700,
AALP_AAs67539U000200, AALP_AA8G171600, AALP_AA6G299800, AALP_AAs45693U000100, AALP_AA8G293200, AALP_AA5G050900, AALP_AA8G478100, AALP_AA5G217000, AALP_AA3G129200, AALP_AA3G032300, AALP_AA6G059300, AALP_AA8G209000, AALP_AA5G167400, AALP_AA8G249300, AALP_AA1G136600, AALP_AA4G204400, AALP_AA1G334300, AALP_AA1G264600, AALP_AA1G222200, AALP_AAs53620U000200, AALP_AA2G110500, AALP_AA6G242500, AALP_AA3G134300, AALP_AA7G010400, AALP_AA2G008000,
AALP_AA8G423100, AALP_AA4G252300, AALP_AA1G155500, AALP_AA6G320400, AALP_AA8G189000, AALP_AA1G193500, AALP_AA8G249200, AALP_AA3G329800, AALP_AA7G200700, AALP_AA8G177200, AALP_AA8G505700, AALP_AAs65984U000200, AALP_AA2G034500, AALP_AA6G109500, AALP_AA1G171600, AALP_AA2G164400, AALP_AA7G170200, AALP_AA3G291900, AALP_AA6G129000, AALP_AA2G040700, AALP_AA5G107400, AALP_AA6G284400, AALP_AA4G085700, AALP_AA3G014400, AALP_AAs49767U000200,
AALP_AA6G280500, AALP_AA7G054100, AALP_AAs46650U000100, AALP_AA1G341300, AALP_AA7G185200, AALP_AA4G047100, AALP_AA8G120400, AALP_AA6G252600, AALP_AA2G113800, AALP_AA8G144100, AALP_AAs52028U000100, NCS6, AALP_AA8G294700, AALP_AAs68711U000100, AALP_AA8G165300, AALP_AA3G266300, AALP_AA4G220700, AALP_AA1G282800, AALP_AA8G328500, AALP_AA3G205100, AALP_AA5G152900, AALP_AA8G337300, AALP_AA1G306000, AALP_AA1G065400, AALP_AA5G220700,
AALP_AAs55414U000100, AALP_AA8G049000, AALP_AA8G082400, AALP_AA6G081400, AALP_AA8G048900, AALP_AA8G233800, AALP_AA5G175200, AALP_AA8G407600, AALP_AAs48547U000300, AALP_AA7G229300, AALP_AA3G029300, AALP_AA8G127000, AALP_AA8G050400, AALP_AA7G211100, AALP_AA1G160700, AALP_AA2G088500, AALP_AA1G092500, AALP_AAs48356U000100, AALP_AA2G082400, AALP_AA8G473900, AALP_AA2G034700, AALP_AA7G132500, AALP_AA7G180200, AALP_AA6G335800, AALP_AA2G209100,
AALP_AA8G082700, AALP_AA3G195600, AALP_AAs49017U000100, AALP_AA8G485700, AALP_AAs48252U000900, AALP_AA6G320300, AALP_AA8G090900, AALP_AA5G224600, AALP_AA7G140500, AALP_AA5G050300, AALP_AAs62920U000200, AALP_AA8G270500, AALP_AA8G355600, AALP_AA4G044700, AALP_AA3G293900, AALP_AA8G345300, AALP_AA5G124100, AALP_AAs58765U000400, AALP_AA3G231000, AALP_AA2G043500, AALP_AA8G211500, AALP_AA6G334000, AALP_AA7G133000, AALP_AA7G194600, AALP_AA1G204300,
AALP_AA3G157000, AALP_AA1G289100, AALP_AAs49362U000300, AALP_AA8G009000, AALP_AA7G256600, AALP_AA4G106900, AALP_AA2G087600, AALP_AA6G287800, AALP_AA3G264200, AALP_AA6G139900, AALP_AAs62920U001400, AALP_AA8G429000, AALP_AA7G081600, AALP_AA3G135900, AALP_AAs69811U000200, AALP_AA6G302000, AALP_AAs40007U000300, AALP_AAs73216U000300, AALP_AA8G432900, AALP_AAs65441U000200, AALP_AAs58518U000100, AALP_AA3G143500, AALP_AA7G059100, AALP_AA8G089200, AALP_AA7G089400,
AALP_AAs60498U000100, AALP_AA8G144400, AALP_AA2G011000, AALP_AA3G026800, AALP_AA8G300500, AALP_AA6G053900, AALP_AA2G114000, AALP_AA2G066600, AALP_AA5G008500, AALP_AAs40564U000100, AALP_AAs74511U000100, AALP_AA3G100500, AALP_AA1G345600, AALP_AAs63571U000400, AALP_AA3G147200, AALP_AA8G256700, AALP_AA6G067000, AALP_AA6G003300, AALP_AA4G047700, AALP_AA7G204800, AALP_AA3G136000, AALP_AA5G140300, AALP_AA8G211900, AALP_AA1G315300, AALP_AA5G137400,
AALP_AA6G058500, AALP_AAs66164U000100, AALP_AA6G335900, AALP_AA8G007700, AALP_AAs70666U000100, AALP_AAs73343U000100, AALP_AA1G061200, AALP_AA3G118300, AALP_AA3G011500, AALP_AA8G014800, AALP_AAs41372U000100, AALP_AA6G105700, AALP_AA3G216100, AALP_AA2G221600, AALP_AA8G012200, AALP_AA6G150600, AALP_AA6G217800, AALP_AAs55026U000600, AALP_AAs51529U000200, AALP_AA2G062500, AALP_AA6G016200, AALP_AA8G184300, AALP_AA4G016300, AALP_AA4G052200, AALP_AA3G334900,
AALP_AA5G161300, AALP_AA3G375800, AALP_AA1G323700, AALP_AA6G028900, AALP_AA1G196800, AALP_AAs73797U000100, AALP_AA8G413200, AALP_AA3G114100, AALP_AA5G052600, AALP_AAs74635U000300, AALP_AA3G310700, AALP_AA7G046400, AALP_AA6G234400, AALP_AA4G089900, AALP_AAs59358U000100, AALP_AA6G197000, AALP_AA6G276000, AALP_AA7G174400, AALP_AA2G086300, AALP_AA1G118000, AALP_AAs44880U000200, AALP_AA3G188900, AALP_AA8G177400, AALP_AA8G246000, AALP_AA6G296800,
AALP_AAs64066U000200, AALP_AAs59235U000200, AALP_AA2G035500, AALP_AA7G054000, AALP_AA3G274200, AALP_AA6G158600, AALP_AA6G237400, AALP_AAs44740U000100, AALP_AAs53298U000100, AALP_AA1G161600, AALP_AA8G257100, AALP_AA5G237400, AALP_AA7G084800, AALP_AA3G064300, AALP_AA7G077800, AALP_AAs54280U000100, AALP_AA2G220600, AALP_AAs44589U000200, AALP_AA8G081300, AALP_AA8G066800, AALP_AA3G343300, AALP_AAs72757U000200, AALP_AAs54352U000100, AALP_AA6G201500, AALP_AAs66653U000100,
AALP_AAs61025U000200, AALP_AA4G135700, AALP_AA5G137300, AALP_AA6G246300, AALP_AA2G064000, AALP_AA2G129800, AALP_AA1G322400, AALP_AA5G125900, AALP_AA4G135600, AALP_AAs42716U000100, AALP_AA1G128600, AALP_AA1G022300, AALP_AA3G252800, AALP_AA7G016600, AALP_AA8G399500, AALP_AA3G310100, AALP_AA8G165800, AALP_AA7G047400, AALP_AA4G098100, AALP_AA3G184100, AALP_AA8G355000, AALP_AA3G154000, AALP_AA8G051700, AALP_AA6G305900, AALP_AA2G047100,
AALP_AAs59356U000100, AALP_AA3G297300, AALP_AA8G277000, AALP_AA7G172500, AALP_AA7G223900, AALP_AA7G000600, AALP_AA5G103100, AALP_AAs40205U000100, AALP_AAs73797U000400, AALP_AA5G096200, AALP_AA6G326200, AALP_AA7G153800, AALP_AA4G203200, AALP_AA6G108100, AALP_AA3G022600, AALP_AAs39140U000200, AALP_AA5G128900, AALP_AA5G090400, AALP_AA8G431500, AALP_AA1G028300, AALP_AA8G078900, AALP_AA8G412800, AALP_AA5G166300, AALP_AA3G344200, AALP_AAs71156U000100,
AALP_AAs70527U000200, AALP_AA8G062300, AALP_AA8G310900, AALP_AA2G035600, AALP_AA7G102900, AALP_AA6G116500, AALP_AA2G080800, AALP_AA5G249800, AALP_AA6G139000, AALP_AA6G081300, AALP_AA8G333700, AALP_AA6G183900, AALP_AA6G181700, AALP_AA4G006500, AALP_AA7G053200, AALP_AA6G214700, AALP_AA3G368400, AALP_AA4G012200, AALP_AA3G204500, AALP_AA7G083900, AALP_AA1G123800, AALP_AAs59482U000300, AALP_AAs42226U000300, AALP_AAs55890U000100, AALP_AA6G044800,
AALP_AA1G196900, AALP_AA5G243400, AALP_AA8G179500, AALP_AAs63328U000100, AALP_AA6G187500, AALP_AA3G159300, AALP_AA2G204300, AALP_AA3G177700, AALP_AA8G016900
